Protein translocation > nucleus > nucleocytoplasmic transport
Physcomitrium patens, MapMan bin assignment (MapMan store resource 542)

Identifier: 23.5.2
Parent bin: Protein translocation > nucleus
Child terms with annotated genes: Protein translocation > nucleus > nucleocytoplasmic transport > nuclear transport receptor activities (34); Protein translocation > nucleus > nucleocytoplasmic transport > cargo adaptor activities (7); Protein translocation > nucleus > nucleocytoplasmic transport > RAN GTPase cycle (15)

Protein translocation > nucleus > nucleocytoplasmic transport > nuclear transport receptor activities (34):
- pp3c10_5440v3.1
- pp3c10_7760v3.1
- pp3c11_11570v3.1
- pp3c11_22120v3.1
- pp3c11_26710v3.1
- pp3c11_26800v3.1
- pp3c12_21910v3.1
- pp3c14_210v3.1
- pp3c14_8290v3.1
- pp3c14_8293v3.1
- pp3c16_19950v3.1
- pp3c16_19964v3.1
- pp3c16_3270v3.1
- pp3c16_4650v3.1
- pp3c1_21110v3.1
- pp3c1_21114v3.1
- pp3c1_32940v3.1
- pp3c1_32943v3.1
- pp3c21_7100v3.1
- pp3c21_7106v3.1
- pp3c27_3380v3.1
- pp3c27_5090v3.1
- pp3c27_6680v3.1
- pp3c2_22550v3.1
- pp3c3_32130v3.1
- pp3c4_7610v3.1
- pp3c5_25430v3.1
- pp3c5_25610v3.1
- pp3c5_4970v3.1
- pp3c6_18200v3.1
- pp3c6_27570v3.1
- pp3c7_3740v3.1
- pp3c7_4470v3.1
- pp3c7_5160v3.1

Protein translocation > nucleus > nucleocytoplasmic transport > cargo adaptor activities (7):
- pp3c18_21610v3.1
- pp3c1_14980v3.1
- pp3c1_15750v3.1
- pp3c1_19400v3.1
- pp3c21_840v3.1
- pp3c2_20660v3.1
- pp3c2_20690v3.1

Protein translocation > nucleus > nucleocytoplasmic transport > RAN GTPase cycle (15):
pp3c11_12220v3.1, pp3c11_16930v3.1, pp3c13_14540v3.1, pp3c15_12850v3.1, pp3c20_16160v3.1, pp3c20_18280v3.1, pp3c23_8280v3.1, pp3c23_8300v3.1, pp3c26_8350v3.1, pp3c2_25620v3.1, pp3c3_15740v3.1, pp3c4_26980v3.1, pp3c7_12750v3.1, pp3c7_9140v3.1, pp3c9_13280v3.1
